Taurine and hypotaurine metabolism - Oscillibacter valericigenes
KEGG pathway ova00430
Organism: Oscillibacter valericigenes (Prokaryotes > Bacteria > Clostridia > Oscillibacter)
Projected from a reference pathway through KEGG orthologs, so not all of it need apply to this organism.
Class: Metabolism > Metabolism of other amino acids

Phosphate acetyltransferase-acetate kinase pathway, acetyl-CoA => acetate (module M00579, complete in this genome):
1. Acetyl-CoA <=> Acetyl phosphate. Acetyl-CoA + Orthophosphate <=> CoA + Acetyl phosphate (R00230, EC 2.3.1.8). Catalysed by phosphate acetyltransferase: pta (OBV_01450).
2. Acetyl phosphate <=> Acetate. ATP + Acetate <=> ADP + Acetyl phosphate (R00315, EC 2.7.2.1). Catalysed by acetate kinase: ackA (OBV_33950).

Further reactions:
* Taurine => 5-L-Glutamyl-taurine. (5-L-Glutamyl)-peptide + Taurine <=> Peptide + 5-L-Glutamyl-taurine (R01687, EC 2.3.2.2). Catalysed by gamma-glutamyltranspeptidase / glutathione hydrolase: ggt (OBV_43440).

Modules complete in this genome:
* Phosphate acetyltransferase-acetate kinase pathway, acetyl-CoA => acetate (M00579)
